A KEGG organism pathway
Organism: Halococcus dombrowskii (Prokaryotes > Archaea > Methanobacteriota > Halococcus)
The steps and any description are KEGG's general ones. This genome's genes are matched to them by orthology.

## Genes
* MUK72_04865: DHH family phosphoesterase [K07462; EC 3.1.-.-]
* MUK72_15330: DHH family phosphoesterase [K07462; EC 3.1.-.-]
* MUK72_03915: single-stranded DNA binding protein [K07466]

The pathway described above: Homologous recombination - Halococcus dombrowskii
KEGG pathway hdo03440
Class: Genetic Information Processing > Replication and repair
